Organism: Phytopseudomonas punonensis. Proteins placed by automatic annotation (unreviewed entries).

Sub-pathway: D-ribose 5-phosphate from beta-D-ribopyranose
Step 1 of 2: D-ribose pyranase (EC 5.4.99.62). Genes: rbsD (SAMN05216288_3250, A0A1M7GQ18)
  beta-D-ribopyranose = beta-D-ribofuranose [RHEA:25432]
Step 2 of 2: ribokinase (EC 2.7.1.15). Genes: rbsK (SAMN05216288_3249, A0A1M7GR87)
  D-ribose + ATP = D-ribose 5-phosphate + ADP + H(+) [RHEA:13697]

Pathway: D-ribose degradation (carbohydrate metabolism) in Phytopseudomonas punonensis.
